Organism: Candidatus Paraburkholderia kirkii UZHbot1. Proteins placed by automatic annotation (unreviewed entries).

Member: glutathione gamma-glutamate hydrolase (EC 3.4.19.13); gamma-glutamyltransferase (EC 2.3.2.2). Genes: BKIR_c73_0899 (G4MHC7)
  an S-substituted glutathione + H2O = an S-substituted L-cysteinylglycine + L-glutamate [RHEA:59468]
  an N-terminal (5-L-glutamyl)-[peptide] + an alpha-amino acid = 5-L-glutamyl amino acid + an N-terminal L-alpha-aminoacyl-[peptide] [RHEA:23904]
  glutathione + H2O = L-cysteinylglycine + L-glutamate [RHEA:28807]

Pathway: glutathione metabolism (sulfur metabolism) in Candidatus Paraburkholderia kirkii UZHbot1.
